# DNA replication - Laccaria bicolor
KEGG pathway lbc03030
Organism: Laccaria bicolor (Eukaryotes > Fungi > Basidiomycetes > Agaricomycetes)
The steps and any description are KEGG's general ones. This genome's genes are matched to them by orthology.
Class: Genetic Information Processing > Replication and repair

A complex network of interacting proteins and enzymes is required for DNA replication. Generally, DNA replication follows a multistep enzymatic pathway. At the DNA replication fork, a DNA helicase (DnaB or MCM complex) precedes the DNA synthetic machinery and unwinds the duplex parental DNA in cooperation with the SSB or RPA. On the leading strand, replication occurs continuously in a 5 to 3 direction, whereas on the lagging strand, DNA replication occurs discontinuously by synthesis and joining of short Okazaki fragments. In prokaryotes, the leading strand replication apparatus consists of a DNA polymerase (pol III core), a sliding clamp (beta), and a clamp loader (gamma delta complex). The DNA primase (DnaG) is needed to form RNA primers. Normally, during replication of the lagging-strand DNA template, an RNA primer is removed either by an RNase H or by the 5 to 3 exonuclease activity of DNA pol I, and the DNA ligase joins the Okazaki fragments. In eukaryotes, three DNA polymerases (alpha, delta, and epsilon) have been identified. DNA primase forms a permanent complex with DNA polymerase alpha. PCNA and RFC function as a clamp and a clamp loader. FEN 1 and RNase H1 remove the RNA from the Okazaki fragments and DNA ligase I joins the DNA.

Genes
- LACBIDRAFT_297866: hypothetical protein [K03469; EC 3.1.26.4]
- LACBIDRAFT_301357: hypothetical protein [K03469; EC 3.1.26.4]
- LACBIDRAFT_317996: hypothetical protein [K03469; EC 3.1.26.4]
- LACBIDRAFT_327438: hypothetical protein [K03469; EC 3.1.26.4]
- LACBIDRAFT_182415: hypothetical protein [K07466]
- LACBIDRAFT_250172: hypothetical protein [K04802]
- LACBIDRAFT_192371: hypothetical protein [K04799; EC 3.1.-.-]
- LACBIDRAFT_254074: hypothetical protein [K04799; EC 3.1.-.-]
- LACBIDRAFT_187450: hypothetical protein [K10747; EC 6.5.1.1, 6.5.1.6, 6.5.1.7]
- LACBIDRAFT_309073: hypothetical protein [K02321]
- LACBIDRAFT_184643: hypothetical protein [K02684; EC 2.7.7.102]
- LACBIDRAFT_244165: hypothetical protein [K02685]
- LACBIDRAFT_251819: hypothetical protein [K02327; EC 2.7.7.7]
- LACBIDRAFT_324932: hypothetical protein [K02328]
- LACBIDRAFT_305369: hypothetical protein [K03504]
- LACBIDRAFT_305169: hypothetical protein [K03505]
- LACBIDRAFT_312780: hypothetical protein [K02324; EC 2.7.7.7]
- LACBIDRAFT_311879: hypothetical protein [K02325; EC 2.7.7.7]
- LACBIDRAFT_309028: hypothetical protein [K03506; EC 2.7.7.7]
- LACBIDRAFT_141514: hypothetical protein [K02540; EC 5.6.2.3]
- LACBIDRAFT_248146: hypothetical protein [K02212; EC 5.6.2.3]
- LACBIDRAFT_187017: hypothetical protein [K02209; EC 5.6.2.3]
- LACBIDRAFT_188723: hypothetical protein [K02542; EC 5.6.2.3]
- LACBIDRAFT_182062: DNA replication licensing ATPase [K02210; EC 5.6.2.3]
- LACBIDRAFT_244225: hypothetical protein [K10739]
- LACBIDRAFT_297715: hypothetical protein [K10740]
- LACBIDRAFT_303901: hypothetical protein [K10754]
- LACBIDRAFT_232800: hypothetical protein [K10755]
- LACBIDRAFT_301075: hypothetical protein [K10755]
- LACBIDRAFT_229498: hypothetical protein [K10756]
- LACBIDRAFT_318048: hypothetical protein [K10756]
- LACBIDRAFT_173809: hypothetical protein [K10743; EC 3.1.26.4]
- LACBIDRAFT_313799: hypothetical protein [K10744]
